DTDP-L-rhamnose biosynthesis in Mycolicibacterium neoaurum VKM Ac-1815D

Class: Carbohydrate biosynthesis. Proteins placed by automatic annotation (unreviewed entries).

Member: dTDP-4-dehydrorhamnose 3,5-epimerase (EC 5.1.3.13). Genes: D174_06995 (V5X9H1)
  dTDP-4-dehydro-6-deoxy-alpha-D-glucose = dTDP-4-dehydro-beta-L-rhamnose [RHEA:16969]
Other members. Genes: D174_08400 (V5X836), D174_06305 (V5X878)
